5-phospho-alpha-D-ribose 1-diphosphate biosynthesis in Photobacterium lipolyticum

Class: Metabolic intermediate biosynthesis. Proteins placed by automatic annotation (unreviewed entries).

Sub-pathway: 5-phospho-alpha-D-ribose 1-diphosphate from D-ribose 5-phosphate (route I)
Step 1 of 1: ribose-phosphate diphosphokinase (EC 2.7.6.1). Genes: prs (C9I89_15285, A0A2T3MVV2)
  D-ribose 5-phosphate + ATP = 5-phospho-alpha-D-ribose 1-diphosphate + AMP + H(+) [RHEA:15609]

Not placed at a step:
Member: phosphopentomutase (EC 5.4.2.7). Genes: deoB (C9I89_18975, A0A2T3MTL6)
  2-deoxy-alpha-D-ribose 1-phosphate = 2-deoxy-D-ribose 5-phosphate [RHEA:27658]
  alpha-D-ribose 1-phosphate = D-ribose 5-phosphate [RHEA:18793]
